EMBL GEMs Bradyrhizobium oligotrophicum S58: Other Amino Acid Metabolism
Organism: Bradyrhizobium oligotrophicum S58
3 reactions and 4 genes.
The model file names no subsystems; reactions are grouped by the subsystem or pathway that their identifiers have in BiGG, VMH, KEGG or MetaCyc, so a group may be only a fragment of its pathway.

1. Choline dehydrogenase (CHOLD), EC 1.1.1.1
   Choline + NAD+ => Betaine aldehyde + H+ + NADH  (cytosol)
   Genes: S58_RS04800 or S58_RS27840

2. D amino acid oxidase (DALAOX), EC 1.4.3.3
   D-Alanine + H2O + O2 => Hydrogen peroxide + Ammonium + Pyruvate  (cytosol)
   Genes: S58_RS10725

3. G glutamyltransferase (GTMLT), EC 2.3.2.2
   L-Alanine + Reduced glutathione => Cys-Gly + 5 L Glutamyl L alanine  (cytosol)
   Genes: ggt